Peptidyl-diphthamide biosynthesis in Opisthorchis viverrini

Class: Protein modification. Proteins placed by automatic annotation (unreviewed entries).

Member: diphthine--ammonia ligase (EC 6.3.1.14). Genes: T265_12963 (A0A074ZWH4), X801_05617 (A0A1S8WVQ7)
  diphthine-[translation elongation factor 2] + NH4(+) + ATP = diphthamide-[translation elongation factor 2] + AMP + diphosphate + H(+) [RHEA:19753]
Member: 2-(3-amino-3-carboxypropyl)histidine synthase (EC 2.5.1.108). Genes: X801_01430 (A0A1S8X7H1)
  L-histidyl-[translation elongation factor 2] + S-adenosyl-L-methionine = 2-[(3S)-amino-3-carboxypropyl]-L-histidyl-[translation elongation factor 2] + S-methyl-5'-thioadenosine + H(+) [RHEA:36783]
Member: diphthine methyl ester synthase (EC 2.1.1.314). Genes: T265_03076 (A0A074ZSR3), X801_07195 (A0A1S8WRE3)
  2-[(3S)-amino-3-carboxypropyl]-L-histidyl-[translation elongation factor 2] + 4 S-adenosyl-L-methionine = diphthine methyl ester-[translation elongation factor 2] + 4 S-adenosyl-L-homocysteine + 3 H(+) [RHEA:42652]
Other members. Genes: T265_11601 (A0A074Z2H7), X801_08726 (A0A1S8WLZ4)
